Organism: Providencia burhodogranariea DSM 19968. Proteins placed by automatic annotation (unreviewed entries).

Sub-pathway: ADP-L-glycero-beta-D-manno-heptose from D-glycero-beta-D-manno-heptose 7-phosphate
Step 1 of 4: D-glycero-beta-D-manno-heptose-7-phosphate kinase (EC 2.7.1.167); D-glycero-beta-D-manno-heptose 1-phosphate adenylyltransferase (EC 2.7.7.70). Genes: hldE (OOA_13627, K8WPT3)
  D-glycero-beta-D-manno-heptose 7-phosphate + ATP = D-glycero-beta-D-manno-heptose 1,7-bisphosphate + ADP + H(+) [RHEA:27473]
  D-glycero-beta-D-manno-heptose 1-phosphate + ATP + H(+) = ADP-D-glycero-beta-D-manno-heptose + diphosphate [RHEA:27465]
Step 4 of 4: ADP-glyceromanno-heptose 6-epimerase (EC 5.1.3.20). Genes: rfaD (OOA_18149, K8W2U1)
  ADP-D-glycero-beta-D-manno-heptose = ADP-L-glycero-beta-D-manno-heptose [RHEA:17577]

Pathway: ADP-L-glycero-beta-D-manno-heptose biosynthesis (nucleotide-sugar biosynthesis) in Providencia burhodogranariea DSM 19968.
